# Ubiquinone and other terpenoid-quinone biosynthesis - Acinetobacter nosocomialis
KEGG pathway ano00130
Organism: Acinetobacter nosocomialis (Prokaryotes > Bacteria > other Gammaproteobacteria > Acinetobacter)
Projected from a reference pathway through KEGG orthologs, so not all of it need apply to this organism.
Class: Metabolism > Metabolism of cofactors and vitamins

Ubiquinone (UQ), also called coenzyme Q, and plastoquinone (PQ) are electron carriers in oxidative phosphorylation and photosynthesis, respectively. The quinoid nucleus of ubiquinone is derived from the shikimate pathway; 4-hydroxybenzoate is directly formed from chorismate in bacteria, while it can be formed from either chorismate or tyrosine in yeast. The following biosynthesis of terpenoid moiety involves reactions of prenylation, decarboxylation, and three hydroxylations alternating with three methylations. The order of these reactions are somewhat different between bacteria and yeast. Phylloquinone (vitamin K1), menaquinone (vitamin K2), and tocopherol (vitamin E) are fat-soluble vitamins. Phylloquinone is a compound present in all photosynthetic plants serving as a cofactor for photosystem I-mediated electron transport. Menaquinone is an obligatory component of the electron-transfer pathway in bacteria.

Ubiquinone biosynthesis, prokaryotes, chorismate (+ polyprenyl-PP) => ubiquinol (module M00117, partly present):
Step 1: Chorismate <=> 4-Hydroxybenzoate. 4-Hydroxybenzoate + Pyruvate <=> Chorismate (R01302, EC 4.1.3.40). Catalysed by chorismate lyase: RR32_05660.
Step 2: 4-Hydroxybenzoate + all-trans-Polyprenyl diphosphate => 4-Hydroxy-3-polyprenylbenzoate. all-trans-Polyprenyl diphosphate + 4-Hydroxybenzoate <=> 4-Hydroxy-3-polyprenylbenzoate + Diphosphate (R05000, EC 2.5.1.39). Catalysed by 4-hydroxybenzoate polyprenyltransferase: ubiA (RR32_05665).
Step 3: 4-Hydroxy-3-polyprenylbenzoate => 2-Polyprenylphenol. Reaction R04985. No gene is listed for this step.
Step 4: 2-Polyprenylphenol => 2-Polyprenyl-6-hydroxyphenol. 2-Polyprenylphenol + NADPH + H+ + Oxygen <=> 2-Polyprenyl-6-hydroxyphenol + NADP+ + H2O (R08768, EC 1.14.13.240). Catalysed by 2-polyprenylphenol 6-hydroxylase: RR32_12915.
Step 5: 2-Polyprenyl-6-hydroxyphenol => 2-Polyprenyl-6-methoxyphenol. 2-Polyprenyl-6-hydroxyphenol + S-Adenosyl-L-methionine <=> 2-Polyprenyl-6-methoxyphenol + S-Adenosyl-L-homocysteine (R08769, EC 2.1.1.222). Catalysed by 2-polyprenyl-6-hydroxyphenyl methylase / 3-demethylubiquinone-9 3-methyltransferase: RR32_17865.
Step 6: 2-Polyprenyl-6-methoxyphenol => 2-Methoxy-6-all-trans-polyprenyl-1,4-benzoquinol. 2-Polyprenyl-6-methoxyphenol + Oxygen <=> 2-Methoxy-6-all-trans-polyprenyl-1,4-benzoquinol + H2O (R12658, EC 1.14.13.-). Catalysed by 2-octaprenyl-6-methoxyphenol hydroxylase: RR32_12920.
Step 7: 2-Methoxy-6-all-trans-polyprenyl-1,4-benzoquinol => 5-Methoxy-2-methyl-3-(all-trans-polyprenyl)benzene-1,4-diol. S-Adenosyl-L-methionine + 2-Methoxy-6-all-trans-polyprenyl-1,4-benzoquinol <=> S-Adenosyl-L-homocysteine + 5-Methoxy-2-methyl-3-(all-trans-polyprenyl)benzene-1,4-diol (R09737, EC 2.1.1.201). Catalysed by demethylmenaquinone methyltransferase / 2-methoxy-6-polyprenyl-1,4-benzoquinol methylase: RR32_16310.
Step 8: 5-Methoxy-2-methyl-3-(all-trans-polyprenyl)benzene-1,4-diol => 3-Demethylubiquinol. 5-Methoxy-2-methyl-3-(all-trans-polyprenyl)benzene-1,4-diol + Reduced acceptor + Oxygen <=> 3-Demethylubiquinol + Acceptor + H2O (R12067, EC 1.14.99.60). Catalysed by 3-demethoxyubiquinol 3-hydroxylase: RR32_07175.
Step 9: 3-Demethylubiquinol => Ubiquinol. S-Adenosyl-L-methionine + 3-Demethylubiquinol <=> S-Adenosyl-L-homocysteine + Ubiquinol (R12657, EC 2.1.1.64). Catalysed by 2-polyprenyl-6-hydroxyphenyl methylase / 3-demethylubiquinone-9 3-methyltransferase: RR32_17865.

Further reactions:
Chorismate <=> Isochorismate (R01717, EC 5.4.4.2). Catalysed by isochorismate synthase: RR32_09160.
Demethylmenaquinol => Menaquinol. Demethylmenaquinol + S-Adenosyl-L-methionine <=> Menaquinol + S-Adenosyl-L-homocysteine (R09736, EC 2.1.1.163). Catalysed by demethylmenaquinone methyltransferase / 2-methoxy-6-polyprenyl-1,4-benzoquinol methylase: RR32_16310.
Phylloquinone => Phylloquinol. Phylloquinone + NADH + H+ <=> Phylloquinol + NAD+ (R03816, EC 1.6.5.2). Catalysed by NAD(P)H dehydrogenase (quinone): RR32_03535; NAD(P)H dehydrogenase (quinone): RR32_02435, RR32_03880, RR32_13985; NAD(P)H dehydrogenase (quinone): RR32_08725.
Links 2-Polyprenyl-3-methyl-6-methoxy-1,4-benzoquinone and 2-Polyprenyl-3-methyl-5-hydroxy-6-methoxy-1,4-benzoquinone. 2-Polyprenyl-3-methyl-6-methoxy-1,4-benzoquinone + Reduced acceptor + Oxygen <=> 2-Polyprenyl-3-methyl-5-hydroxy-6-methoxy-1,4-benzoquinone + Acceptor + H2O (R08775, EC 1.14.13.-). Catalysed by 3-demethoxyubiquinol 3-hydroxylase: RR32_07175.
Menaquinone => Menaquinol. Menaquinone + H+ + NADH <=> Menaquinol + NAD+ (R02964, EC 1.6.5.2). Catalysed by NAD(P)H dehydrogenase (quinone): RR32_03535; NAD(P)H dehydrogenase (quinone): RR32_02435, RR32_03880, RR32_13985; NAD(P)H dehydrogenase (quinone): RR32_08725.
3-(4-Hydroxyphenyl)pyruvate => Homogentisate. 3-(4-Hydroxyphenyl)pyruvate + Oxygen <=> Homogentisate + CO2 (R02521, EC 1.13.11.27). Catalysed by 4-hydroxyphenylpyruvate dioxygenase: RR32_00325.
2-Polyprenyl-6-methoxyphenol + Oxygen <=> 2-Polyprenyl-6-methoxy-1,4-benzoquinone + H2O (R08773, EC 1.14.13.-). Catalysed by 2-octaprenyl-6-methoxyphenol hydroxylase: RR32_12920.
2-Polyprenyl-6-methoxy-1,4-benzoquinone + S-Adenosyl-L-methionine <=> 2-Polyprenyl-3-methyl-6-methoxy-1,4-benzoquinone + S-Adenosyl-L-homocysteine (R08774). Catalysed by demethylmenaquinone methyltransferase / 2-methoxy-6-polyprenyl-1,4-benzoquinol methylase: RR32_16310.
